N-acetylneuraminate degradation in Gluconacetobacter asukensis

Class: Amino-sugar metabolism. Proteins placed by automatic annotation (unreviewed entries).

Sub-pathway: D-fructose 6-phosphate from N-acetylneuraminate
Step 5 of 5: glucosamine-6-phosphate deaminase (EC 3.5.99.6). Genes: nagB (HLH35_08780, A0A7W4J0J4)
  alpha-D-glucosamine 6-phosphate + H2O = beta-D-fructose 6-phosphate + NH4(+) [RHEA:12172]
